# Pentose phosphate pathway - Candidatus Nitrosocosmicus franklandianus
KEGG pathway nfn00030
Organism: Candidatus Nitrosocosmicus franklandianus (Prokaryotes > Archaea > Nitrososphaerota > Nitrosocosmicus)
Genes are placed on KEGG's reference pathway by orthology. The organism may not use every step.
Class: Metabolism > Carbohydrate metabolism

The pentose phosphate pathway is a process of glucose turnover that produces NADPH as reducing equivalents and pentoses as essential parts of nucleotides. There are two different phases in the pathway. One is irreversible oxidative phase in which glucose-6P is converted to ribulose-5P by oxidative decarboxylation, and NADPH is generated. The other is reversible non-oxidative phase in which phosphorylated sugars are interconverted to generate xylulose-5P, ribulose-5P, and ribose-5P. Phosphoribosyl pyrophosphate (PRPP) formed from ribose-5P is an activated compound used in the biosynthesis of histidine and purine/pyrimidine nucleotides. This pathway map also shows the Entner-Doudoroff pathway where 6-P-gluconate is dehydrated and then cleaved into pyruvate and glyceraldehyde-3P.

Pentose phosphate pathway, non-oxidative phase, fructose-6P => ribose-5P (module M00007, partly present)
Step 1: D-Fructose 6-phosphate + D-Glyceraldehyde 3-phosphate <=> D-Erythrose 4-phosphate + D-Xylulose 5-phosphate (R01067, EC 2.2.1.1). Catalysed by transketolase: NFRAN_0549, rpe (NFRAN_0550).
Step 2: D-Erythrose 4-phosphate + D-Fructose 6-phosphate <=> Sedoheptulose 7-phosphate + D-Glyceraldehyde 3-phosphate. Sedoheptulose 7-phosphate + D-Glyceraldehyde 3-phosphate <=> D-Erythrose 4-phosphate + D-Fructose 6-phosphate (R08575, EC 2.2.1.2). Catalysed by transaldolase: tal (NFRAN_0548).
Step 3: Sedoheptulose 7-phosphate + D-Glyceraldehyde 3-phosphate <=> D-Ribose 5-phosphate + D-Xylulose 5-phosphate (R01641, EC 2.2.1.1). Catalysed by transketolase: NFRAN_0549, rpe.
Step 4: D-Xylulose 5-phosphate <=> D-Ribulose 5-phosphate. Reaction R01529. No gene is listed for this step.
Step 5: D-Ribulose 5-phosphate <=> D-Ribose 5-phosphate. D-Ribose 5-phosphate <=> D-Ribulose 5-phosphate (R01056, EC 5.3.1.6). Catalysed by ribose 5-phosphate isomerase A: rpiA (NFRAN_2346).

Further reactions
- D-Glucono-1,5-lactone 6-phosphate => 6-Phospho-D-gluconate. D-Glucono-1,5-lactone 6-phosphate + H2O <=> 6-Phospho-D-gluconate (R02035, EC 3.1.1.31). Catalysed by 6-phosphogluconolactonase: pgl (NFRAN_0852).
- D-Fructose 1,6-bisphosphate <=> D-Glyceraldehyde 3-phosphate. D-Fructose 1,6-bisphosphate <=> Glycerone phosphate + D-Glyceraldehyde 3-phosphate (R01068, EC 4.1.2.13). Catalysed by fructose 1,6-bisphosphate aldolase/phosphatase: fbp (NFRAN_2980), fbp (NFRAN_1545); fructose-bisphosphate aldolase / 2-amino-3,7-dideoxy-D-threo-hept-6-ulosonate synthase: aroA (NFRAN_0128).
- D-Ribose 5-phosphate <=> 5-Phospho-alpha-D-ribose 1-diphosphate. ATP + D-Ribose 5-phosphate <=> AMP + 5-Phospho-alpha-D-ribose 1-diphosphate (R01049, EC 2.7.6.1). Catalysed by ribose-phosphate pyrophosphokinase: prs (NFRAN_1394).
- D-Fructose 1,6-bisphosphate => D-Fructose 6-phosphate. D-Fructose 1,6-bisphosphate + H2O <=> D-Fructose 6-phosphate + Orthophosphate (R00762, EC 3.1.3.11). Catalysed by fructose 1,6-bisphosphate aldolase/phosphatase: fbp.
- D-Glycerate => 2-Phospho-D-glycerate. D-Glycerate + ATP <=> 2-Phospho-D-glycerate + ADP (R08572, EC 2.7.1.165). Catalysed by glycerate 2-kinase: ttuD (NFRAN_3147).
- alpha-D-Ribose 1-phosphate <=> D-Ribose 5-phosphate (R01057, EC 5.4.2.2). Catalysed by phosphomannomutase / phosphoglucomutase: glmM (NFRAN_1895).
- beta-D-Glucose <=> D-Glucono-1,5-lactone. beta-D-Glucose + NAD+ <=> D-Glucono-1,5-lactone + NADH + H+ (R01520, EC 1.1.1.47). Catalysed by glucose 1-dehydrogenase: NFRAN_2573, NFRAN_2950.
- beta-D-Glucose <=> D-Glucono-1,5-lactone. beta-D-Glucose + NADP+ <=> D-Glucono-1,5-lactone + NADPH + H+ (R01521, EC 1.1.1.47). Catalysed by glucose 1-dehydrogenase: NFRAN_2573, NFRAN_2950.
- D-Glucose => D-Glucono-1,5-lactone. D-Glucose + Ubiquinone <=> D-Glucono-1,5-lactone + Ubiquinol (R06620, EC 1.1.5.2). Catalysed by quinoprotein glucose dehydrogenase: gdhB (NFRAN_2094).

Modules complete in this genome
- PRPP biosynthesis, ribose-5P => PRPP (M00005)
